Glycolysis in Aspergillus brasiliensis CBS 101740

Class: Carbohydrate degradation. Proteins placed by automatic annotation (unreviewed entries).

Sub-pathway: D-glyceraldehyde 3-phosphate and glycerone phosphate from D-glucose
Step 1 of 4: hexokinase (EC 2.7.1.1). Genes: ASPBRDRAFT_40715 (A0A1L9UMY3), ASPBRDRAFT_37727 (A0A1L9UUM8)
  a D-hexose + ATP = a D-hexose 6-phosphate + ADP + H(+) [RHEA:22740]
  D-fructose + ATP = D-fructose 6-phosphate + ADP + H(+) [RHEA:16125]
Step 2 of 4: glucose-6-phosphate isomerase (EC 5.3.1.9). Genes: pgi (ASPBRDRAFT_43188, A0A1L9UJF7)
  alpha-D-glucose 6-phosphate = beta-D-fructose 6-phosphate [RHEA:11816]
Step 3 of 4: 6-phosphofructokinase (EC 2.7.1.11). Genes: ASPBRDRAFT_58280 (A0A1L9U9F6)
  beta-D-fructose 6-phosphate + ATP = beta-D-fructose 1,6-bisphosphate + ADP + H(+) [RHEA:16109]
Step 4 of 4: fructose-bisphosphate aldolase (EC 4.1.2.13). Genes: ASPBRDRAFT_188992 (A0A1L9U3U9), ASPBRDRAFT_115671 (A0A1L9UX01), ASPBRDRAFT_112534 (A0A1L9UZM0)
  beta-D-fructose 1,6-bisphosphate = D-glyceraldehyde 3-phosphate + dihydroxyacetone phosphate [RHEA:14729]

Sub-pathway: D-glyceraldehyde 3-phosphate from glycerone phosphate
Step 1 of 1: triose-phosphate isomerase (EC 5.3.1.1). Genes: ASPBRDRAFT_52066 (A0A1L9UXQ4), ASPBRDRAFT_165916 (A0A1L9UZR2)
  D-glyceraldehyde 3-phosphate = dihydroxyacetone phosphate [RHEA:18585]

Sub-pathway: pyruvate from D-glyceraldehyde 3-phosphate
Step 1 of 5: glyceraldehyde-3-phosphate dehydrogenase (NAD(P)(+)) (phosphorylating) (EC 1.2.1.59). Genes: ASPBRDRAFT_32018 (A0A1L9UEQ3)
  D-glyceraldehyde 3-phosphate + phosphate + NADP(+) = (2R)-3-phospho-glyceroyl phosphate + NADPH + H(+) [RHEA:10296]
Step 1 of 5: glyceraldehyde-3-phosphate dehydrogenase (phosphorylating) (EC 1.2.1.12); glyceraldehyde-3-phosphate dehydrogenase (NAD(P)(+)) (phosphorylating) (EC 1.2.1.59). Genes: ASPBRDRAFT_196232 (A0A1L9UKG1)
  D-glyceraldehyde 3-phosphate + phosphate + NAD(+) = (2R)-3-phospho-glyceroyl phosphate + NADH + H(+) [RHEA:10300]
Step 3 of 5: phosphoglycerate mutase (2,3-diphosphoglycerate-dependent) (EC 5.4.2.11); phosphoglycerate mutase (2,3-diphosphoglycerate-independent) (EC 5.4.2.12). Genes: ASPBRDRAFT_125061 (A0A1L9UK64)
  (2R)-2-phosphoglycerate = (2R)-3-phosphoglycerate [RHEA:15901]
Step 4 of 5: phosphopyruvate hydratase (EC 4.2.1.11). Genes: ASPBRDRAFT_129036 (A0A1L9UGE4)
  (2R)-2-phosphoglycerate = phosphoenolpyruvate + H2O [RHEA:10164]
Step 5 of 5: pyruvate kinase (EC 2.7.1.40). Genes: ASPBRDRAFT_29814 (A0A1L9UMT3)
  pyruvate + ATP = phosphoenolpyruvate + ADP + H(+) [RHEA:18157]

Not placed at a step:
Other members. Genes: ASPBRDRAFT_137420 (A0A1L9U4S8), ASPBRDRAFT_136807 (A0A1L9U595), ASPBRDRAFT_129535 (A0A1L9UE40), ASPBRDRAFT_124822 (A0A1L9UKB3)
